MapMan bin: Chromatin organisation > chromatin structure > DNA wrapping > histone (H3)
Species: Salvia bowleyana
Database: MapMan bin assignment (PLAZA 5.0)
Identifier: 12.1.1.3
Parent bin: Chromatin organisation > chromatin structure > DNA wrapping

Genes assigned to this bin (4):
- SalBow4G1258
- SalBow5G0196
- SalBow6G5508
- SalBow8G1150
